Pathway: Toluene degradation - Brevundimonas vancanneytii
KEGG pathway bvy00623
Organism: Brevundimonas vancanneytii (Prokaryotes > Bacteria > Alphaproteobacteria > Brevundimonas)
Derived from the reference map by orthology, which does not show that the pathway is active here.
Class: Metabolism > Xenobiotics biodegradation and metabolism

Reactions
* Toluene => o-Cresol. Toluene + Oxygen + NADH + H+ <=> o-Cresol + NAD+ + H2O (R03560, EC 1.14.13.243). Catalysed by phenol/toluene 2-monooxygenase (NADH) P3/A3: tmoA (NCTC9239_03026); phenol/toluene 2-monooxygenase (NADH) P1/A1: mphL (NCTC9239_03024); phenol/toluene 2-monooxygenase (NADH) P2/A2: dmpM (NCTC9239_03025); phenol/toluene 2-monooxygenase (NADH) P0/A0: NCTC9239_03023.
* o-Cresol => 2,3-Dihydroxytoluene. o-Cresol + Oxygen + NADH + H+ <=> 2,3-Dihydroxytoluene + NAD+ + H2O (R03608, EC 1.14.13.243). Catalysed by phenol/toluene 2-monooxygenase (NADH) P3/A3: tmoA; phenol/toluene 2-monooxygenase (NADH) P1/A1: mphL; phenol/toluene 2-monooxygenase (NADH) P2/A2: dmpM; phenol/toluene 2-monooxygenase (NADH) P0/A0: NCTC9239_03023.
* 4-Methylcatechol => 3-Methyl-cis,cis-hexadienedioate. 4-Methylcatechol + Oxygen <=> 3-Methyl-cis,cis-hexadienedioate (R05299, EC 1.13.11.1). Catalysed by catechol 1,2-dioxygenase: catA (NCTC9239_03017).
* 3-Methyl-cis,cis-hexadienedioate => 4-Methylmuconolactone. 4-Methylmuconolactone <=> 3-Methyl-cis,cis-hexadienedioate (R05300, EC 5.5.1.1). Catalysed by muconate cycloisomerase: catB (NCTC9239_03015).
* 3-Methyl-cis,cis-hexadienedioate <=> 3-Methylmuconolactone (R09229, EC 5.5.1.1). Catalysed by muconate cycloisomerase: catB.
* 3-Chloro-2-methyldienelactone => 3-Chloro-2-methylmaleylacetate. 3-Chloro-2-methyldienelactone + H2O <=> 3-Chloro-2-methylmaleylacetate (R09220, EC 3.1.1.45). Catalysed by carboxymethylenebutenolidase: clcD (NCTC9239_03147).
* 2-Chloro-5-methyl-cis-dienelactone => 2-Chloro-5-methylmaleylacetate. 2-Chloro-5-methyl-cis-dienelactone + H2O <=> 2-Chloro-5-methylmaleylacetate (R09222, EC 3.1.1.45). Catalysed by carboxymethylenebutenolidase: clcD.
